A KEGG organism pathway
Organism: Vulgatibacter incomptus (Prokaryotes > Bacteria > Myxococcota > Vulgatibacter)
Projected from a reference pathway through KEGG orthologs, so not all of it need apply to this organism.

[Reactions]
  L-Tryptophan => L-Formylkynurenine. L-Tryptophan + Oxygen <=> L-Formylkynurenine (R00678, EC 1.13.11.11). Catalysed by tryptophan 2,3-dioxygenase: AKJ08_2010, AKJ08_2550.
  3-Hydroxy-L-kynurenine => 3-Hydroxyanthranilate. 3-Hydroxy-L-kynurenine + H2O <=> 3-Hydroxyanthranilate + L-Alanine (R02668, EC 3.7.1.3). Catalysed by kynureninase: AKJ08_2009, AKJ08_2101.
  Indole-3-acetaldehyde => Indole-3-acetate. Indole-3-acetaldehyde + NAD+ + H2O <=> Indole-3-acetate + NADH + H+ (R02678, EC 1.2.1.3). Catalysed by aldehyde dehydrogenase (NAD+): AKJ08_0456.
  3-Indoleacetonitrile => Indole-3-acetate. 3-Indoleacetonitrile + 2 H2O <=> Indole-3-acetate + Ammonia (R03093, EC 3.5.5.1). Catalysed by nitrilase: AKJ08_1984.
  L-Formylkynurenine => Formylanthranilate. L-Formylkynurenine + H2O <=> Formylanthranilate + L-Alanine (R03936, EC 3.7.1.3). Catalysed by kynureninase: AKJ08_2009, AKJ08_2101.
  L-Kynurenine => Anthranilate. L-Kynurenine + H2O <=> Anthranilate + L-Alanine (R00987, EC 3.7.1.3). Catalysed by kynureninase: AKJ08_2009, AKJ08_2101.
  2-Oxoadipate => Glutaryl-CoA. 2-Oxoadipate + CoA + NAD+ <=> Glutaryl-CoA + CO2 + NADH + H+ (R01933, EC 1.2.1.-). Catalysed by dihydrolipoyl dehydrogenase: AKJ08_0647, AKJ08_2124; 2-oxoglutarate dehydrogenase E2 component (dihydrolipoamide succinyltransferase): AKJ08_0646.
  Glutaryl-CoA => Crotonoyl-CoA. Glutaryl-CoA + Electron-transferring flavoprotein <=> Crotonoyl-CoA + Reduced electron-transferring flavoprotein + CO2 (R02488, EC 1.3.8.6). Catalysed by glutaryl-CoA dehydrogenase: AKJ08_2651.
  Crotonoyl-CoA => (S)-3-Hydroxybutanoyl-CoA. (S)-3-Hydroxybutanoyl-CoA <=> Crotonoyl-CoA + H2O (R03026, EC 4.2.1.17). Catalysed by 3-hydroxyacyl-CoA dehydrogenase / enoyl-CoA hydratase / 3-hydroxybutyryl-CoA epimerase: AKJ08_2751.
  (S)-3-Hydroxybutanoyl-CoA => Acetoacetyl-CoA. (S)-3-Hydroxybutanoyl-CoA + NAD+ <=> Acetoacetyl-CoA + NADH + H+ (R01975, EC 1.1.1.35). Catalysed by 3-hydroxyacyl-CoA dehydrogenase / enoyl-CoA hydratase / 3-hydroxybutyryl-CoA epimerase: AKJ08_2751.
  Acetoacetyl-CoA => Acetyl-CoA. 2 Acetyl-CoA <=> CoA + Acetoacetyl-CoA (R00238, EC 2.3.1.9). Catalysed by acetyl-CoA C-acetyltransferase: AKJ08_1204.
  5-Hydroxyindoleacetaldehyde => 5-Hydroxyindoleacetate. 5-Hydroxyindoleacetaldehyde + NAD+ + H2O <=> 5-Hydroxyindoleacetate + H+ + NADH (R04903, EC 1.2.1.3). Catalysed by aldehyde dehydrogenase (NAD+): AKJ08_0456.

The pathway described above: Tryptophan metabolism - Vulgatibacter incomptus
KEGG pathway vin00380
Class: Metabolism > Amino acid metabolism
